Organism: Tepidibacter formicigenes DSM 15518. Proteins placed by automatic annotation (unreviewed entries).

Sub-pathway: L-leucine from 3-methyl-2-oxobutanoate
Step 4 of 4: branched-chain-amino-acid transaminase (EC 2.6.1.42). Genes: ilvE (SAMN02744037_00184, A0A1M6JRS1)
  L-isoleucine + 2-oxoglutarate = (S)-3-methyl-2-oxopentanoate + L-glutamate [RHEA:24801]
  L-leucine + 2-oxoglutarate = 4-methyl-2-oxopentanoate + L-glutamate [RHEA:18321]
  L-valine + 2-oxoglutarate = 3-methyl-2-oxobutanoate + L-glutamate [RHEA:24813]

Pathway: L-leucine biosynthesis (amino-acid biosynthesis) in Tepidibacter formicigenes DSM 15518.
